CDP-diacylglycerol biosynthesis in Aspergillus chevalieri

Class: Phospholipid metabolism. Proteins placed by automatic annotation (unreviewed entries).

Sub-pathway: CDP-diacylglycerol from sn-glycerol 3-phosphate
Step 3 of 3: phosphatidate cytidylyltransferase (EC 2.7.7.41). Genes: ACHE_11319A (A0A7R7VGJ5)
  a 1,2-diacyl-sn-glycero-3-phosphate + CTP + H(+) = a CDP-1,2-diacyl-sn-glycerol + diphosphate [RHEA:16229]

Not placed at a step:
Other members. Genes: TAM41 (ACHE_30551S, A0A7R7VKZ5)
